Phenylacetate degradation in Ectothiorhodospira marina

Class: Aromatic compound metabolism. Proteins placed by automatic annotation (unreviewed entries).

Member: phenylacetate--CoA ligase (EC 6.2.1.30). Genes: SAMN05444515_102208 (A0A1H7HMF5)
  2-phenylacetate + ATP + CoA = phenylacetyl-CoA + AMP + diphosphate [RHEA:20956]
